# Nitrotoluene degradation - Acinetobacter lanii
KEGG pathway alj00633
Organism: Acinetobacter lanii (Prokaryotes > Bacteria > other Gammaproteobacteria > Acinetobacter)
Genes are placed on KEGG's reference pathway by orthology. The organism may not use every step.
Class: Metabolism > Xenobiotics biodegradation and metabolism

Reactions
Trinitrotoluene => 4-Hydroxylamino-2,6-dinitrotoluene. Trinitrotoluene + 2 NADPH + 2 H+ <=> 4-Hydroxylamino-2,6-dinitrotoluene + 2 NADP+ + H2O (R08014, EC 1.-.-.-). Catalysed by nitroreductase / dihydropteridine reductase: nfsB (G8D99_06880).
Trinitrotoluene => 4-Hydroxylamino-2,6-dinitrotoluene. Trinitrotoluene + 2 NADH + 2 H+ <=> 4-Hydroxylamino-2,6-dinitrotoluene + 2 NAD+ + H2O (R08017, EC 1.-.-.-). Catalysed by nitroreductase / dihydropteridine reductase: nfsB.
Trinitrotoluene => 2-Hydroxylamino-4,6-dinitrotoluene. Trinitrotoluene + 2 NADH + 2 H+ <=> 2-Hydroxylamino-4,6-dinitrotoluene + 2 NAD+ + H2O (R08042, EC 1.-.-.-). Catalysed by nitroreductase / dihydropteridine reductase: nfsB.
